Organism: Beta vulgaris
Source: MapMan bin assignment (PLAZA 5.0)

Component SMU1 (3):
EL10Ac4g09638, EL10Ac4g09640, EL10Ac4g09644

Component SMU2 (1):
EL10Ac4g09573

MapMan bin: RNA processing > pre-mRNA splicing > spliceosome-associated non-snRNP factor activities > SMU splicing factor complex
Identifier: 16.2.6.10
Parent bin: RNA processing > pre-mRNA splicing > spliceosome-associated non-snRNP factor activities
Child terms with annotated genes: RNA processing > pre-mRNA splicing > spliceosome-associated non-snRNP factor activities > SMU splicing factor complex > component SMU1 (3); RNA processing > pre-mRNA splicing > spliceosome-associated non-snRNP factor activities > SMU splicing factor complex > component SMU2 (1)
